# Cellular respiration > glycolysis > cytosolic glycolysis > phosphofructokinase activities

Organism: Petunia axillaris
Source: MapMan bin assignment (PLAZA 5.0)

Cellular respiration > glycolysis > cytosolic glycolysis > phosphofructokinase activities > ATP-dependent phosphofructokinase (4):
Peaxi162Scf00064g01529, Peaxi162Scf00184g00144, Peaxi162Scf00271g00616, Peaxi162Scf00699g00648

Cellular respiration > glycolysis > cytosolic glycolysis > phosphofructokinase activities > pyrophosphate-dependent phosphofructokinase (4):
Peaxi162Scf00064g01432, Peaxi162Scf00385g00622, Peaxi162Scf00708g00011, Peaxi162Scf00921g00255

Identifier: 2.1.1.1
Parent bin: Cellular respiration > glycolysis > cytosolic glycolysis
Child terms with annotated genes: Cellular respiration > glycolysis > cytosolic glycolysis > phosphofructokinase activities > ATP-dependent phosphofructokinase (4); Cellular respiration > glycolysis > cytosolic glycolysis > phosphofructokinase activities > pyrophosphate-dependent phosphofructokinase (4)
